IMP biosynthesis via salvage pathway in Ibidorhyncha struthersii

Class: Purine metabolism. Proteins placed by automatic annotation (unreviewed entries).

Sub-pathway: IMP from hypoxanthine
Step 1 of 1: hypoxanthine phosphoribosyltransferase (EC 2.4.2.8). Genes: Prtfdc1 (IBISTR_R13022, A0A7K7UBJ2)
  IMP + diphosphate = hypoxanthine + 5-phospho-alpha-D-ribose 1-diphosphate [RHEA:17973]
Step 1 of 1: hypoxanthine phosphoribosyltransferase (EC 2.4.2.8). Genes: Hprt1_1 (IBISTR_R12678, A0A7K7U887)
  GMP + diphosphate = guanine + 5-phospho-alpha-D-ribose 1-diphosphate [RHEA:25424]
  IMP + diphosphate = hypoxanthine + 5-phospho-alpha-D-ribose 1-diphosphate [RHEA:17973]

Not placed at a step:
Other members. Genes: Ampd1 (IBISTR_R13330, A0A7K7TMN8), Ampd3 (IBISTR_R03687, A0A7K7U0C6)
